Organism: Panicum virgatum
Source: PlantRegMap (part 5 of 11)

Genes with the motif in their promoter, continued:
Pavir.4KG330600 Pavir.4KG331500 Pavir.4KG331700 Pavir.4KG333300 Pavir.4KG333700 Pavir.4KG333900 Pavir.4KG334800 Pavir.4KG335100 Pavir.4KG335300 Pavir.4KG335500 Pavir.4KG335700 Pavir.4KG335900 Pavir.4KG336000 Pavir.4KG337400 Pavir.4KG338200 Pavir.4KG338300 Pavir.4KG338400 Pavir.4KG340100 Pavir.4KG340500 Pavir.4KG340900 Pavir.4KG341400 Pavir.4KG342200 Pavir.4KG342400 Pavir.4KG342600 Pavir.4KG342700
Pavir.4KG343200 Pavir.4KG343300 Pavir.4KG343400 Pavir.4KG343500 Pavir.4KG343600 Pavir.4KG344100 Pavir.4KG344200 Pavir.4KG344500 Pavir.4KG344600 Pavir.4KG344800 Pavir.4KG344900 Pavir.4KG345600 Pavir.4KG346900 Pavir.4KG347100 Pavir.4KG347200 Pavir.4KG347700 Pavir.4KG348100 Pavir.4KG348400 Pavir.4KG348800 Pavir.4KG349000 Pavir.4KG349100 Pavir.4KG349600 Pavir.4KG349700 Pavir.4KG349800 Pavir.4KG350100
Pavir.4KG351500 Pavir.4KG351600 Pavir.4KG352600 Pavir.4KG352700 Pavir.4KG353200 Pavir.4KG355200 Pavir.4KG355400 Pavir.4KG355500 Pavir.4KG356100 Pavir.4KG357300 Pavir.4KG357400 Pavir.4KG357600 Pavir.4KG357900 Pavir.4KG358100 Pavir.4KG358200 Pavir.4KG358800 Pavir.4KG359400 Pavir.4KG360000 Pavir.4KG360300 Pavir.4KG361500 Pavir.4KG361900 Pavir.4KG362500 Pavir.4KG363000 Pavir.4KG363400 Pavir.4KG364000
Pavir.4KG364200 Pavir.4KG364600 Pavir.4KG365000 Pavir.4KG365100 Pavir.4KG365300 Pavir.4KG365400 Pavir.4KG365600 Pavir.4KG366100 Pavir.4KG366700 Pavir.4KG366800 Pavir.4KG366900 Pavir.4KG367000 Pavir.4KG367600 Pavir.4KG368500 Pavir.4KG368900 Pavir.4KG369500 Pavir.4KG369900 Pavir.4KG370200 Pavir.4KG370300 Pavir.4KG370500 Pavir.4KG370700 Pavir.4KG371700 Pavir.4KG372200 Pavir.4KG372300 Pavir.4KG374300
Pavir.4KG374700 Pavir.4KG375100 Pavir.4KG375500 Pavir.4KG375700 Pavir.4KG375800 Pavir.4KG377000 Pavir.4KG379200 Pavir.4KG380200 Pavir.4KG381000 Pavir.4KG381300 Pavir.4KG382300 Pavir.4KG383200 Pavir.4KG383300 Pavir.4KG384000 Pavir.4KG385000 Pavir.4KG385400 Pavir.4KG385600 Pavir.4KG385700 Pavir.4KG386200 Pavir.4KG386300 Pavir.4KG386800 Pavir.4KG387400 Pavir.4KG387700 Pavir.4KG388000 Pavir.4KG389000
Pavir.4KG389100 Pavir.4KG389400 Pavir.4KG389500 Pavir.4KG389700 Pavir.4KG390200 Pavir.4KG390800 Pavir.4KG390900 Pavir.4KG391000 Pavir.4KG391400 Pavir.4KG392100 Pavir.4KG392200 Pavir.4KG392400 Pavir.4KG393000 Pavir.4KG394200 Pavir.4KG394800 Pavir.4KG395000 Pavir.4KG395200 Pavir.4KG395600 Pavir.4KG395900 Pavir.4KG396000 Pavir.4KG396600 Pavir.4KG396800 Pavir.4KG397000 Pavir.4KG397100 Pavir.4KG398900
Pavir.4KG399500 Pavir.4KG402100 Pavir.4KG402700 Pavir.4KG402800 Pavir.4KG404000 Pavir.4KG404500 Pavir.4KG404600 Pavir.4KG404700 Pavir.4KG405400 Pavir.4KG405900 Pavir.4KG407100 Pavir.4KG407700 Pavir.4KG409000 Pavir.4KG409200 Pavir.4KG409400 Pavir.4KG409800 Pavir.4KG410300 Pavir.4KG411000 Pavir.4KG411800 Pavir.4NG001600 Pavir.4NG002200 Pavir.4NG002500 Pavir.4NG003500 Pavir.4NG003600 Pavir.4NG004200
Pavir.4NG006100 Pavir.4NG007000 Pavir.4NG007300 Pavir.4NG007800 Pavir.4NG008800 Pavir.4NG009000 Pavir.4NG009500 Pavir.4NG009700 Pavir.4NG009900 Pavir.4NG010200 Pavir.4NG013100 Pavir.4NG014500 Pavir.4NG014600 Pavir.4NG018000 Pavir.4NG019600 Pavir.4NG020300 Pavir.4NG020400 Pavir.4NG020800 Pavir.4NG020900 Pavir.4NG021400 Pavir.4NG022700 Pavir.4NG022900 Pavir.4NG023300 Pavir.4NG023400 Pavir.4NG023700
Pavir.4NG024600 Pavir.4NG026200 Pavir.4NG026800 Pavir.4NG027700 Pavir.4NG028100 Pavir.4NG028900 Pavir.4NG029700 Pavir.4NG030400 Pavir.4NG030500 Pavir.4NG030600 Pavir.4NG031000 Pavir.4NG031500 Pavir.4NG031600 Pavir.4NG032100 Pavir.4NG033600 Pavir.4NG034800 Pavir.4NG035300 Pavir.4NG035900 Pavir.4NG036100 Pavir.4NG036800 Pavir.4NG036900 Pavir.4NG037000 Pavir.4NG037200 Pavir.4NG037300 Pavir.4NG037600
Pavir.4NG037800 Pavir.4NG038400 Pavir.4NG038500 Pavir.4NG038600 Pavir.4NG038800 Pavir.4NG039200 Pavir.4NG041000 Pavir.4NG041200 Pavir.4NG041400 Pavir.4NG041600 Pavir.4NG041700 Pavir.4NG041800 Pavir.4NG042400 Pavir.4NG042600 Pavir.4NG043000 Pavir.4NG043500 Pavir.4NG043700 Pavir.4NG043800 Pavir.4NG044200 Pavir.4NG044700 Pavir.4NG045300 Pavir.4NG045400 Pavir.4NG046700 Pavir.4NG047200 Pavir.4NG047800
Pavir.4NG048000 Pavir.4NG049300 Pavir.4NG049400 Pavir.4NG051100 Pavir.4NG052900 Pavir.4NG054800 Pavir.4NG055100 Pavir.4NG055400 Pavir.4NG057100 Pavir.4NG057400 Pavir.4NG057500 Pavir.4NG057600 Pavir.4NG058700 Pavir.4NG058800 Pavir.4NG059700 Pavir.4NG060000 Pavir.4NG060500 Pavir.4NG060900 Pavir.4NG062000 Pavir.4NG062100 Pavir.4NG062200 Pavir.4NG062500 Pavir.4NG062600 Pavir.4NG063400 Pavir.4NG063600
Pavir.4NG064100 Pavir.4NG065100 Pavir.4NG065500 Pavir.4NG066700 Pavir.4NG066900 Pavir.4NG067000 Pavir.4NG068100 Pavir.4NG068400 Pavir.4NG068700 Pavir.4NG069600 Pavir.4NG069700 Pavir.4NG069900 Pavir.4NG070100 Pavir.4NG070800 Pavir.4NG072700 Pavir.4NG073200 Pavir.4NG073300 Pavir.4NG073900 Pavir.4NG074400 Pavir.4NG075500 Pavir.4NG076200 Pavir.4NG076300 Pavir.4NG076400 Pavir.4NG076600 Pavir.4NG076900
Pavir.4NG077000 Pavir.4NG077600 Pavir.4NG078000 Pavir.4NG078200 Pavir.4NG078600 Pavir.4NG078700 Pavir.4NG078800 Pavir.4NG078900 Pavir.4NG079000 Pavir.4NG079100 Pavir.4NG079200 Pavir.4NG079500 Pavir.4NG079700 Pavir.4NG079800 Pavir.4NG080200 Pavir.4NG081700 Pavir.4NG083200 Pavir.4NG083300 Pavir.4NG083400 Pavir.4NG084300 Pavir.4NG084800 Pavir.4NG086200 Pavir.4NG086300 Pavir.4NG087100 Pavir.4NG087600
Pavir.4NG087800 Pavir.4NG087900 Pavir.4NG089100 Pavir.4NG089200 Pavir.4NG090100 Pavir.4NG090400 Pavir.4NG090600 Pavir.4NG092900 Pavir.4NG093300 Pavir.4NG093400 Pavir.4NG094000 Pavir.4NG094700 Pavir.4NG095800 Pavir.4NG096900 Pavir.4NG098600 Pavir.4NG098700 Pavir.4NG099200 Pavir.4NG099400 Pavir.4NG099500 Pavir.4NG099900 Pavir.4NG100400 Pavir.4NG103300 Pavir.4NG103500 Pavir.4NG104300 Pavir.4NG104500
Pavir.4NG106800 Pavir.4NG107800 Pavir.4NG108100 Pavir.4NG108600 Pavir.4NG108800 Pavir.4NG109400 Pavir.4NG110100 Pavir.4NG110300 Pavir.4NG110400 Pavir.4NG110500 Pavir.4NG111200 Pavir.4NG111500 Pavir.4NG112600 Pavir.4NG112700 Pavir.4NG113700 Pavir.4NG113800 Pavir.4NG116000 Pavir.4NG116600 Pavir.4NG117200 Pavir.4NG118600 Pavir.4NG118700 Pavir.4NG119400 Pavir.4NG120100 Pavir.4NG121500 Pavir.4NG121800
Pavir.4NG121900 Pavir.4NG122000 Pavir.4NG122100 Pavir.4NG122300 Pavir.4NG122400 Pavir.4NG122500 Pavir.4NG124800 Pavir.4NG126700 Pavir.4NG128600 Pavir.4NG129000 Pavir.4NG129200 Pavir.4NG131400 Pavir.4NG131500 Pavir.4NG131600 Pavir.4NG131900 Pavir.4NG132100 Pavir.4NG132500 Pavir.4NG133700 Pavir.4NG134400 Pavir.4NG134700 Pavir.4NG134900 Pavir.4NG135100 Pavir.4NG135400 Pavir.4NG135500 Pavir.4NG135900
Pavir.4NG137200 Pavir.4NG137400 Pavir.4NG137700 Pavir.4NG139400 Pavir.4NG139500 Pavir.4NG140300 Pavir.4NG141900 Pavir.4NG142800 Pavir.4NG142900 Pavir.4NG143400 Pavir.4NG143800 Pavir.4NG146100 Pavir.4NG146700 Pavir.4NG147000 Pavir.4NG147700 Pavir.4NG148500 Pavir.4NG148700 Pavir.4NG149300 Pavir.4NG149400 Pavir.4NG149600 Pavir.4NG150500 Pavir.4NG150900 Pavir.4NG151800 Pavir.4NG152200 Pavir.4NG152500
Pavir.4NG152800 Pavir.4NG152900 Pavir.4NG153200 Pavir.4NG153500 Pavir.4NG153800 Pavir.4NG154700 Pavir.4NG155500 Pavir.4NG155900 Pavir.4NG156300 Pavir.4NG156700 Pavir.4NG156900 Pavir.4NG157000 Pavir.4NG157600 Pavir.4NG157900 Pavir.4NG158700 Pavir.4NG159800 Pavir.4NG161600 Pavir.4NG162700 Pavir.4NG163100 Pavir.4NG163400 Pavir.4NG163500 Pavir.4NG163600 Pavir.4NG163800 Pavir.4NG163900 Pavir.4NG164700
Pavir.4NG165500 Pavir.4NG166100 Pavir.4NG166500 Pavir.4NG166700 Pavir.4NG166900 Pavir.4NG167300 Pavir.4NG169200 Pavir.4NG169400 Pavir.4NG170600 Pavir.4NG171300 Pavir.4NG171700 Pavir.4NG173900 Pavir.4NG174200 Pavir.4NG174700 Pavir.4NG175100 Pavir.4NG176400 Pavir.4NG176700 Pavir.4NG178100 Pavir.4NG180100 Pavir.4NG181000 Pavir.4NG181100 Pavir.4NG181200 Pavir.4NG181600 Pavir.4NG181700 Pavir.4NG183000
Pavir.4NG183800 Pavir.4NG184000 Pavir.4NG184200 Pavir.4NG184700 Pavir.4NG184900 Pavir.4NG185600 Pavir.4NG186200 Pavir.4NG187200 Pavir.4NG187400 Pavir.4NG187700 Pavir.4NG187900 Pavir.4NG188900 Pavir.4NG189000 Pavir.4NG189400 Pavir.4NG190200 Pavir.4NG190300 Pavir.4NG190400 Pavir.4NG190500 Pavir.4NG190600 Pavir.4NG192000 Pavir.4NG192500 Pavir.4NG192900 Pavir.4NG195000 Pavir.4NG195200 Pavir.4NG195300
Pavir.4NG195800 Pavir.4NG196400 Pavir.4NG196600 Pavir.4NG197500 Pavir.4NG197800 Pavir.4NG198700 Pavir.4NG198800 Pavir.4NG198900 Pavir.4NG199700 Pavir.4NG200400 Pavir.4NG201900 Pavir.4NG202200 Pavir.4NG202900 Pavir.4NG203300 Pavir.4NG203500 Pavir.4NG203700 Pavir.4NG204000 Pavir.4NG204100 Pavir.4NG204900 Pavir.4NG205900 Pavir.4NG206200 Pavir.4NG207000 Pavir.4NG207600 Pavir.4NG210100 Pavir.4NG210300
Pavir.4NG211000 Pavir.4NG212900 Pavir.4NG213200 Pavir.4NG213300 Pavir.4NG213500 Pavir.4NG213900 Pavir.4NG214000 Pavir.4NG214900 Pavir.4NG215300 Pavir.4NG215400 Pavir.4NG215500 Pavir.4NG217100 Pavir.4NG217200 Pavir.4NG217700 Pavir.4NG218000 Pavir.4NG218100 Pavir.4NG218500 Pavir.4NG218900 Pavir.4NG221500 Pavir.4NG221700 Pavir.4NG223500 Pavir.4NG224900 Pavir.4NG226500 Pavir.4NG227200 Pavir.4NG228200
Pavir.4NG228400 Pavir.4NG229900 Pavir.4NG230400 Pavir.4NG231000 Pavir.4NG233800 Pavir.4NG233900 Pavir.4NG234200 Pavir.4NG235400 Pavir.4NG236800 Pavir.4NG237700 Pavir.4NG237900 Pavir.4NG238200 Pavir.4NG240300 Pavir.4NG240400 Pavir.4NG240600 Pavir.4NG240900 Pavir.4NG241000 Pavir.4NG241200 Pavir.4NG241700 Pavir.4NG241800 Pavir.4NG242000 Pavir.4NG242100 Pavir.4NG242200 Pavir.4NG242800 Pavir.4NG242900
Pavir.4NG243000 Pavir.4NG243900 Pavir.4NG244600 Pavir.4NG245200 Pavir.4NG245500 Pavir.4NG245900 Pavir.4NG247000 Pavir.4NG247100 Pavir.4NG247200 Pavir.4NG247400 Pavir.4NG249100 Pavir.4NG249500 Pavir.4NG249900 Pavir.4NG250100 Pavir.4NG250700 Pavir.4NG250900 Pavir.4NG251100 Pavir.4NG251700 Pavir.4NG251800 Pavir.4NG251900 Pavir.4NG252900 Pavir.4NG253400 Pavir.4NG253600 Pavir.4NG254300 Pavir.4NG254700
Pavir.4NG254900 Pavir.4NG255500 Pavir.4NG255700 Pavir.4NG255900 Pavir.4NG256000 Pavir.4NG256100 Pavir.4NG258700 Pavir.4NG258800 Pavir.4NG260500 Pavir.4NG260600 Pavir.4NG261400 Pavir.4NG262000 Pavir.4NG262100 Pavir.4NG262500 Pavir.4NG263300 Pavir.4NG263400 Pavir.4NG264000 Pavir.4NG264200 Pavir.4NG264400 Pavir.4NG264700 Pavir.4NG265400 Pavir.4NG265800 Pavir.4NG267000 Pavir.4NG267300 Pavir.4NG267400
Pavir.4NG267500 Pavir.4NG267600 Pavir.4NG268000 Pavir.4NG269700 Pavir.4NG270900 Pavir.4NG271100 Pavir.4NG271700 Pavir.4NG271900 Pavir.4NG272100 Pavir.4NG272200 Pavir.4NG273300 Pavir.4NG274400 Pavir.4NG274800 Pavir.4NG274900 Pavir.4NG275000 Pavir.4NG275600 Pavir.4NG275900 Pavir.4NG276700 Pavir.4NG276800 Pavir.4NG277600 Pavir.4NG277800 Pavir.4NG279100 Pavir.4NG279300 Pavir.4NG279800 Pavir.4NG280200
Pavir.4NG280800 Pavir.4NG280900 Pavir.4NG281400 Pavir.4NG281500 Pavir.4NG281600 Pavir.4NG282000 Pavir.4NG282500 Pavir.4NG284200 Pavir.4NG284300 Pavir.4NG284400 Pavir.4NG286500 Pavir.4NG287400 Pavir.4NG287500 Pavir.4NG287800 Pavir.4NG288200 Pavir.4NG288600 Pavir.4NG288700 Pavir.4NG288900 Pavir.4NG290000 Pavir.4NG291300 Pavir.4NG291500 Pavir.4NG291800 Pavir.4NG291900 Pavir.4NG292000 Pavir.4NG292400
Pavir.4NG292900 Pavir.4NG293700 Pavir.4NG296600 Pavir.4NG296800 Pavir.4NG297200 Pavir.4NG297300 Pavir.4NG297700 Pavir.4NG297900 Pavir.4NG300300 Pavir.4NG300500 Pavir.4NG301800 Pavir.4NG303100 Pavir.4NG305000 Pavir.4NG305100 Pavir.4NG305200 Pavir.4NG306100 Pavir.4NG307200 Pavir.4NG308600 Pavir.4NG308800 Pavir.4NG309200 Pavir.4NG311900 Pavir.4NG312000 Pavir.4NG312500 Pavir.4NG312800 Pavir.4NG313800
Pavir.4NG315000 Pavir.4NG316100 Pavir.4NG316700 Pavir.4NG317800 Pavir.4NG317900 Pavir.4NG318600 Pavir.4NG318700 Pavir.4NG319300 Pavir.4NG320000 Pavir.4NG321200 Pavir.4NG321500 Pavir.4NG321900 Pavir.4NG322800 Pavir.4NG323000 Pavir.4NG323100 Pavir.4NG323400 Pavir.4NG323800 Pavir.4NG324500 Pavir.4NG324900 Pavir.4NG325100 Pavir.4NG326000 Pavir.4NG327400 Pavir.4NG327600 Pavir.4NG328500 Pavir.4NG328600
Pavir.4NG328700 Pavir.4NG329100 Pavir.4NG329300 Pavir.4NG329400 Pavir.4NG330300 Pavir.4NG330600 Pavir.4NG330700 Pavir.4NG331900 Pavir.4NG332000 Pavir.4NG332900 Pavir.4NG333500 Pavir.4NG333700 Pavir.4NG335100 Pavir.4NG336500 Pavir.4NG336800 Pavir.4NG337100 Pavir.4NG337400 Pavir.4NG338300 Pavir.4NG338700 Pavir.4NG339500 Pavir.4NG344500 Pavir.4NG346300 Pavir.5KG000300 Pavir.5KG001000 Pavir.5KG001400
Pavir.5KG003000 Pavir.5KG003400 Pavir.5KG003700 Pavir.5KG003900 Pavir.5KG004800 Pavir.5KG005100 Pavir.5KG005200 Pavir.5KG005300 Pavir.5KG006700 Pavir.5KG006800 Pavir.5KG007100 Pavir.5KG008600 Pavir.5KG009500 Pavir.5KG010200 Pavir.5KG010800 Pavir.5KG010900 Pavir.5KG011400 Pavir.5KG011500 Pavir.5KG012600 Pavir.5KG012800 Pavir.5KG013100 Pavir.5KG013500 Pavir.5KG013600 Pavir.5KG014000 Pavir.5KG014200
Pavir.5KG014400 Pavir.5KG014600 Pavir.5KG015700 Pavir.5KG015800 Pavir.5KG015900 Pavir.5KG019900 Pavir.5KG020600 Pavir.5KG021400 Pavir.5KG023300 Pavir.5KG023600 Pavir.5KG023800 Pavir.5KG025700 Pavir.5KG025800 Pavir.5KG025900 Pavir.5KG026200 Pavir.5KG027500 Pavir.5KG027600 Pavir.5KG028600 Pavir.5KG029200 Pavir.5KG030000 Pavir.5KG030300 Pavir.5KG030400 Pavir.5KG030800 Pavir.5KG031600 Pavir.5KG031800
Pavir.5KG032800 Pavir.5KG033200 Pavir.5KG033400 Pavir.5KG033500 Pavir.5KG034000 Pavir.5KG034600 Pavir.5KG035000 Pavir.5KG036200 Pavir.5KG036600 Pavir.5KG037400 Pavir.5KG038500 Pavir.5KG038600 Pavir.5KG038700 Pavir.5KG038900 Pavir.5KG040000 Pavir.5KG040100 Pavir.5KG041900 Pavir.5KG043900 Pavir.5KG044100 Pavir.5KG045000 Pavir.5KG045200 Pavir.5KG045300 Pavir.5KG045500 Pavir.5KG045900 Pavir.5KG046000
Pavir.5KG046200 Pavir.5KG046300 Pavir.5KG047000 Pavir.5KG047300 Pavir.5KG047400 Pavir.5KG047500 Pavir.5KG047800 Pavir.5KG048100 Pavir.5KG048400 Pavir.5KG048700 Pavir.5KG048800 Pavir.5KG049300 Pavir.5KG049900 Pavir.5KG050600 Pavir.5KG051200 Pavir.5KG052000 Pavir.5KG052300 Pavir.5KG052500 Pavir.5KG052800 Pavir.5KG053200 Pavir.5KG053300 Pavir.5KG054000 Pavir.5KG055400 Pavir.5KG056100 Pavir.5KG057300
Pavir.5KG057400 Pavir.5KG058400 Pavir.5KG058800 Pavir.5KG059000 Pavir.5KG059500 Pavir.5KG059700 Pavir.5KG060600 Pavir.5KG061000 Pavir.5KG061200 Pavir.5KG061300 Pavir.5KG061800 Pavir.5KG061900 Pavir.5KG062900 Pavir.5KG063100 Pavir.5KG063700 Pavir.5KG064200 Pavir.5KG065500 Pavir.5KG066000 Pavir.5KG066800 Pavir.5KG066900 Pavir.5KG067000 Pavir.5KG067800 Pavir.5KG068000 Pavir.5KG068400 Pavir.5KG069000
Pavir.5KG069100 Pavir.5KG069400 Pavir.5KG070900 Pavir.5KG071300 Pavir.5KG071900 Pavir.5KG072500 Pavir.5KG073200 Pavir.5KG073700 Pavir.5KG074300 Pavir.5KG074700 Pavir.5KG074800 Pavir.5KG075000 Pavir.5KG075300 Pavir.5KG075600 Pavir.5KG076000 Pavir.5KG076300 Pavir.5KG078300 Pavir.5KG080300 Pavir.5KG080800 Pavir.5KG081600 Pavir.5KG081700 Pavir.5KG082300 Pavir.5KG082400 Pavir.5KG083700 Pavir.5KG083800
Pavir.5KG083900 Pavir.5KG084000 Pavir.5KG084700 Pavir.5KG085200 Pavir.5KG085300 Pavir.5KG085400 Pavir.5KG086000 Pavir.5KG086400 Pavir.5KG086600 Pavir.5KG086900 Pavir.5KG087500 Pavir.5KG087900 Pavir.5KG089600 Pavir.5KG090100 Pavir.5KG090500 Pavir.5KG090800 Pavir.5KG091500 Pavir.5KG092100 Pavir.5KG092400 Pavir.5KG092900 Pavir.5KG093300 Pavir.5KG093600 Pavir.5KG095900 Pavir.5KG096000 Pavir.5KG096300
Pavir.5KG096400 Pavir.5KG096500 Pavir.5KG097300 Pavir.5KG097500 Pavir.5KG097900 Pavir.5KG098000 Pavir.5KG099100 Pavir.5KG099900 Pavir.5KG101500 Pavir.5KG102100 Pavir.5KG102700 Pavir.5KG103000 Pavir.5KG103700 Pavir.5KG104200 Pavir.5KG104500 Pavir.5KG104900 Pavir.5KG105600 Pavir.5KG105900 Pavir.5KG106200 Pavir.5KG107700 Pavir.5KG107800 Pavir.5KG109500 Pavir.5KG110200 Pavir.5KG110300 Pavir.5KG111700
Pavir.5KG112900 Pavir.5KG113000 Pavir.5KG114100 Pavir.5KG114200 Pavir.5KG114900 Pavir.5KG115000 Pavir.5KG116200 Pavir.5KG116500 Pavir.5KG118600 Pavir.5KG118700 Pavir.5KG118900 Pavir.5KG119000 Pavir.5KG121900 Pavir.5KG123200 Pavir.5KG123400 Pavir.5KG123900 Pavir.5KG124800 Pavir.5KG124900 Pavir.5KG125400 Pavir.5KG125500 Pavir.5KG126600 Pavir.5KG126900 Pavir.5KG128400 Pavir.5KG128600 Pavir.5KG129600
Pavir.5KG129700 Pavir.5KG129800 Pavir.5KG130600 Pavir.5KG132200 Pavir.5KG134000 Pavir.5KG134800 Pavir.5KG137200 Pavir.5KG137300 Pavir.5KG138600 Pavir.5KG139200 Pavir.5KG139400 Pavir.5KG139600 Pavir.5KG140900 Pavir.5KG141600 Pavir.5KG141700 Pavir.5KG142900 Pavir.5KG143300 Pavir.5KG144800 Pavir.5KG145000 Pavir.5KG145400 Pavir.5KG146000 Pavir.5KG146600 Pavir.5KG147100 Pavir.5KG147200 Pavir.5KG148500
Pavir.5KG149900 Pavir.5KG150000 Pavir.5KG150800 Pavir.5KG151900 Pavir.5KG152000 Pavir.5KG152100 Pavir.5KG152700 Pavir.5KG153100 Pavir.5KG154000 Pavir.5KG154100 Pavir.5KG154600 Pavir.5KG154900 Pavir.5KG155500 Pavir.5KG155600 Pavir.5KG155700 Pavir.5KG156600 Pavir.5KG157000 Pavir.5KG159000 Pavir.5KG159600 Pavir.5KG159900 Pavir.5KG160300 Pavir.5KG160600 Pavir.5KG162700 Pavir.5KG162900 Pavir.5KG163100
Pavir.5KG163200 Pavir.5KG163300 Pavir.5KG163600 Pavir.5KG163900 Pavir.5KG164000 Pavir.5KG164900 Pavir.5KG166600 Pavir.5KG168300 Pavir.5KG168600 Pavir.5KG168800 Pavir.5KG168900 Pavir.5KG169200 Pavir.5KG169300 Pavir.5KG170200 Pavir.5KG170400 Pavir.5KG172300 Pavir.5KG172800 Pavir.5KG173200 Pavir.5KG173400 Pavir.5KG175800 Pavir.5KG176600 Pavir.5KG178900 Pavir.5KG179000 Pavir.5KG179800 Pavir.5KG180100
Pavir.5KG180700 Pavir.5KG181000 Pavir.5KG181300 Pavir.5KG181400 Pavir.5KG181500 Pavir.5KG182000 Pavir.5KG182900 Pavir.5KG183300 Pavir.5KG186000 Pavir.5KG186300 Pavir.5KG186600 Pavir.5KG186700 Pavir.5KG187600 Pavir.5KG187800 Pavir.5KG188000 Pavir.5KG188800 Pavir.5KG189000 Pavir.5KG190300 Pavir.5KG192100 Pavir.5KG192500 Pavir.5KG192700 Pavir.5KG192800 Pavir.5KG193900 Pavir.5KG195000 Pavir.5KG196600
Pavir.5KG197900 Pavir.5KG198800 Pavir.5KG199300 Pavir.5KG201000 Pavir.5KG201800 Pavir.5KG202000 Pavir.5KG202400 Pavir.5KG202500 Pavir.5KG202600 Pavir.5KG203700 Pavir.5KG203800 Pavir.5KG204500 Pavir.5KG205100 Pavir.5KG206400 Pavir.5KG206500 Pavir.5KG207800 Pavir.5KG210600 Pavir.5KG210900 Pavir.5KG211500 Pavir.5KG211700 Pavir.5KG211800 Pavir.5KG212000 Pavir.5KG213000 Pavir.5KG213400 Pavir.5KG213800
Pavir.5KG214100 Pavir.5KG214700 Pavir.5KG214900 Pavir.5KG215300 Pavir.5KG215800 Pavir.5KG216700 Pavir.5KG217600 Pavir.5KG218300 Pavir.5KG218900 Pavir.5KG220300 Pavir.5KG222100 Pavir.5KG223200 Pavir.5KG223400 Pavir.5KG227400 Pavir.5KG227500 Pavir.5KG228100 Pavir.5KG228200 Pavir.5KG228500 Pavir.5KG230900 Pavir.5KG231000 Pavir.5KG231200 Pavir.5KG232500 Pavir.5KG232900 Pavir.5KG233400 Pavir.5KG233500
Pavir.5KG234500 Pavir.5KG235700 Pavir.5KG235900 Pavir.5KG238900 Pavir.5KG239300 Pavir.5KG240400 Pavir.5KG241300 Pavir.5KG241700 Pavir.5KG241900 Pavir.5KG242000 Pavir.5KG242300 Pavir.5KG242400 Pavir.5KG243100 Pavir.5KG244000 Pavir.5KG244600 Pavir.5KG245200 Pavir.5KG245300 Pavir.5KG246800 Pavir.5KG246900 Pavir.5KG247100 Pavir.5KG247700 Pavir.5KG248200 Pavir.5KG249300 Pavir.5KG249500 Pavir.5KG249700
Pavir.5KG249800 Pavir.5KG251000 Pavir.5KG253000 Pavir.5KG253100 Pavir.5KG253300 Pavir.5KG254500 Pavir.5KG255500 Pavir.5KG255700 Pavir.5KG256800 Pavir.5KG257100 Pavir.5KG258100 Pavir.5KG260900 Pavir.5KG261200 Pavir.5KG262800 Pavir.5KG264400 Pavir.5KG265500 Pavir.5KG265700 Pavir.5KG265800 Pavir.5KG266900 Pavir.5KG267600 Pavir.5KG268400 Pavir.5KG268900 Pavir.5KG269200 Pavir.5KG269500 Pavir.5KG269700
Pavir.5KG270400 Pavir.5KG270500 Pavir.5KG271500 Pavir.5KG272800 Pavir.5KG273000 Pavir.5KG274600 Pavir.5KG274700 Pavir.5KG275500 Pavir.5KG275700 Pavir.5KG275900 Pavir.5KG276000 Pavir.5KG276300 Pavir.5KG276600 Pavir.5KG276900 Pavir.5KG277100 Pavir.5KG278400 Pavir.5KG278500 Pavir.5KG280300 Pavir.5KG280400 Pavir.5KG280600 Pavir.5KG281400 Pavir.5KG281500 Pavir.5KG281600 Pavir.5KG282100 Pavir.5KG283100
Pavir.5KG283900 Pavir.5KG285100 Pavir.5KG285400 Pavir.5KG285500 Pavir.5KG285900 Pavir.5KG286100 Pavir.5KG286300 Pavir.5KG286500 Pavir.5KG287600 Pavir.5KG287800 Pavir.5KG289500 Pavir.5KG289700 Pavir.5KG289800 Pavir.5KG290300 Pavir.5KG290600 Pavir.5KG291500 Pavir.5KG294600 Pavir.5KG294700 Pavir.5KG294900 Pavir.5KG295000 Pavir.5KG295200 Pavir.5KG295800 Pavir.5KG296300 Pavir.5KG296800 Pavir.5KG297000
Pavir.5KG297300 Pavir.5KG299800 Pavir.5KG300100 Pavir.5KG300500 Pavir.5KG301000 Pavir.5KG301400 Pavir.5KG301600 Pavir.5KG302000 Pavir.5KG302100 Pavir.5KG302400 Pavir.5KG304100 Pavir.5KG305300 Pavir.5KG305400 Pavir.5KG305800 Pavir.5KG306100 Pavir.5KG306800 Pavir.5KG307200 Pavir.5KG307800 Pavir.5KG309200 Pavir.5KG309900 Pavir.5KG310500 Pavir.5KG311400 Pavir.5KG311800 Pavir.5KG312000 Pavir.5KG313500
Pavir.5KG313600 Pavir.5KG313700 Pavir.5KG314500 Pavir.5KG314800 Pavir.5KG315000 Pavir.5KG315500 Pavir.5KG315600 Pavir.5KG315700 Pavir.5KG315800 Pavir.5KG316200 Pavir.5KG316800 Pavir.5KG317200 Pavir.5KG317600 Pavir.5KG319400 Pavir.5KG320400 Pavir.5KG321300 Pavir.5KG321400 Pavir.5KG322400 Pavir.5KG322600 Pavir.5KG322900 Pavir.5KG323000 Pavir.5KG323100 Pavir.5KG323200 Pavir.5KG323700 Pavir.5KG324100
Pavir.5KG324600 Pavir.5KG325000 Pavir.5KG326000 Pavir.5KG326800 Pavir.5KG327300 Pavir.5KG327800 Pavir.5KG327900 Pavir.5KG329300 Pavir.5KG329400 Pavir.5KG331000 Pavir.5KG331500 Pavir.5KG333000 Pavir.5KG334100 Pavir.5KG334400 Pavir.5KG335100 Pavir.5KG335200 Pavir.5KG335400 Pavir.5KG335600 Pavir.5KG336700 Pavir.5KG337000 Pavir.5KG337100 Pavir.5KG338000 Pavir.5KG338100 Pavir.5KG339200 Pavir.5KG339400
Pavir.5KG341500 Pavir.5KG341700 Pavir.5KG341800 Pavir.5KG341900 Pavir.5KG342100 Pavir.5KG342500 Pavir.5KG343100 Pavir.5KG343400 Pavir.5KG344300 Pavir.5KG344400 Pavir.5KG344500 Pavir.5KG344800 Pavir.5KG345500 Pavir.5KG345600 Pavir.5KG346700 Pavir.5KG347000 Pavir.5KG350400 Pavir.5KG350600 Pavir.5KG351000 Pavir.5KG353000 Pavir.5KG353200 Pavir.5KG353300 Pavir.5KG354000 Pavir.5KG354300 Pavir.5KG355400
Pavir.5KG356000 Pavir.5KG356700 Pavir.5KG356800 Pavir.5KG358300 Pavir.5KG358600 Pavir.5KG358800 Pavir.5KG359400 Pavir.5KG359500 Pavir.5KG359900 Pavir.5KG361500 Pavir.5KG361700 Pavir.5KG361900 Pavir.5KG362500 Pavir.5KG362900 Pavir.5KG363000 Pavir.5KG363200 Pavir.5KG363300 Pavir.5KG363500 Pavir.5KG364200 Pavir.5KG364300 Pavir.5KG365700 Pavir.5KG366600 Pavir.5KG366800 Pavir.5KG368100 Pavir.5KG368300
Pavir.5KG368500 Pavir.5KG368700 Pavir.5KG369900 Pavir.5KG370300 Pavir.5KG371100 Pavir.5KG371400 Pavir.5KG371500 Pavir.5KG374800 Pavir.5KG375300 Pavir.5KG376000 Pavir.5KG377100 Pavir.5KG378800 Pavir.5KG380400 Pavir.5KG380500 Pavir.5KG380900 Pavir.5KG381700 Pavir.5KG383300 Pavir.5KG384200 Pavir.5KG385800 Pavir.5KG385900 Pavir.5KG386000 Pavir.5KG386600 Pavir.5KG386700 Pavir.5KG386800 Pavir.5KG386900
Pavir.5KG387200 Pavir.5KG387300 Pavir.5KG388800 Pavir.5KG388900 Pavir.5KG389000 Pavir.5KG389600 Pavir.5KG389700 Pavir.5KG390800 Pavir.5KG391600 Pavir.5KG392300 Pavir.5KG392500 Pavir.5KG393200 Pavir.5KG393400 Pavir.5KG394000 Pavir.5KG394200 Pavir.5KG394400 Pavir.5KG394500 Pavir.5KG394600 Pavir.5KG395900 Pavir.5KG396800 Pavir.5KG397300 Pavir.5KG399700 Pavir.5KG399800 Pavir.5KG399900 Pavir.5KG400500
Pavir.5KG400700 Pavir.5KG400800 Pavir.5KG403500 Pavir.5KG403600 Pavir.5KG404500 Pavir.5KG405500 Pavir.5KG406700 Pavir.5KG407000 Pavir.5KG407900 Pavir.5KG408900 Pavir.5KG409100 Pavir.5KG409400 Pavir.5KG409500 Pavir.5KG410200 Pavir.5KG410400 Pavir.5KG411300 Pavir.5KG411900 Pavir.5KG412300 Pavir.5KG412400 Pavir.5KG412800 Pavir.5KG413900 Pavir.5KG414100 Pavir.5KG415700 Pavir.5KG416000 Pavir.5KG417500
Pavir.5KG418300 Pavir.5KG418400 Pavir.5KG418600 Pavir.5KG419000 Pavir.5KG420800 Pavir.5KG421600 Pavir.5KG421900 Pavir.5KG422100 Pavir.5KG422600 Pavir.5KG422900 Pavir.5KG423000 Pavir.5KG423100 Pavir.5KG423200 Pavir.5KG423600 Pavir.5KG424100 Pavir.5KG424700 Pavir.5KG425000 Pavir.5KG425200 Pavir.5KG426100 Pavir.5KG426600 Pavir.5KG426800 Pavir.5KG427300 Pavir.5KG428500 Pavir.5KG428900 Pavir.5KG430700
Pavir.5KG430900 Pavir.5KG431000 Pavir.5KG431300 Pavir.5KG432400 Pavir.5KG433000 Pavir.5KG433100 Pavir.5KG433200 Pavir.5KG433600 Pavir.5KG435000 Pavir.5KG437100 Pavir.5KG437700 Pavir.5KG438800 Pavir.5KG439500 Pavir.5KG440500 Pavir.5KG442000 Pavir.5KG442500 Pavir.5KG443100 Pavir.5KG443300 Pavir.5KG443400 Pavir.5KG443500 Pavir.5KG444100 Pavir.5KG444200 Pavir.5KG444300 Pavir.5KG444800 Pavir.5KG446300
Pavir.5KG446600 Pavir.5KG447700 Pavir.5KG447800 Pavir.5KG448500 Pavir.5KG449000 Pavir.5KG449900 Pavir.5KG450200 Pavir.5KG450500 Pavir.5KG451500 Pavir.5KG453500 Pavir.5KG453600 Pavir.5KG454300 Pavir.5KG454400 Pavir.5KG456800 Pavir.5KG457400 Pavir.5KG457900 Pavir.5KG458300 Pavir.5KG459200 Pavir.5KG459400 Pavir.5KG459700 Pavir.5KG459900 Pavir.5KG460000 Pavir.5KG460100 Pavir.5KG460300 Pavir.5KG461000
Pavir.5KG461700 Pavir.5KG462800 Pavir.5KG463200 Pavir.5KG463300 Pavir.5KG463400 Pavir.5KG464100 Pavir.5KG464400 Pavir.5KG465300 Pavir.5KG467900 Pavir.5KG469000 Pavir.5KG470100 Pavir.5KG470500 Pavir.5KG470700 Pavir.5KG471200 Pavir.5KG472200 Pavir.5KG472700 Pavir.5KG473900 Pavir.5KG474100 Pavir.5KG474300 Pavir.5KG474500 Pavir.5KG475100 Pavir.5KG475400 Pavir.5KG476100 Pavir.5KG476200 Pavir.5KG478600
Pavir.5KG479300 Pavir.5KG479500 Pavir.5KG480100 Pavir.5KG480400 Pavir.5KG481800 Pavir.5KG482000 Pavir.5KG483400 Pavir.5KG484100 Pavir.5KG484700 Pavir.5KG484800 Pavir.5KG485000 Pavir.5KG486200 Pavir.5KG486300 Pavir.5KG486700 Pavir.5KG486900 Pavir.5KG487200 Pavir.5KG487500 Pavir.5KG487600 Pavir.5KG487700 Pavir.5KG489800 Pavir.5KG490000 Pavir.5KG490200 Pavir.5KG490400 Pavir.5KG490700 Pavir.5KG491000

Regulon: Pavir.2NG467400 targets
